Cytosolic glycolysis

Organism: Arachis hypogaea
Source: Plant Reactome R-AHY-1119570; GO: glycolytic process (GO:0006096)

Inferred computationally, by protein orthology, from the curated rice pathway; names of forms and residue numbers follow that pathway's proteins.

Parent pathway: Carbohydrate metabolism

Steps, following the curated links (steps without a link are placed after those that make their inputs):

Reaction 1: Fructose 1,6-bisphosphate <=> dihydroxyacetone phosphate + glyceraldehyde 3-phosphate [cytosol]
Reaction: F1,6PP -> DHAP + GA3P
Takes place in: cytosol
Catalyst: fructose-bisphosphate aldolase, fructose-bisphosphate aldolase activity (EC 4.1.2.13)
Where:
  F1,6PP = beta-D-fructofuranose 1,6-bisphosphate(4-)
  DHAP = glycerone phosphate(2-)
  GA3P = D-glyceraldehyde 3-phosphate(2-)
  fructose-bisphosphate aldolase = any of Homologues of fructose-bisphospate aldolase (LOC_OS01G67860.1)
  Homologues of fructose-bisphospate aldolase (LOC_OS01G67860.1) = any of arahy.Tifrunner.gnm2.ann2.Ah17g201300, arahy.Tifrunner.gnm2.ann2.Ah02g397400, arahy.Tifrunner.gnm2.ann2.Ah12g465600, LOC112754444, LOC112702847, LOC112696650
Followed by: step 2
Leads on, in another pathway, to: Fructose-bisphosphatase (in Calvin cycle); D-glyceraldehyde 3-phosphate <=> dihydroxyacetone phosphate (in Calvin cycle)

Reaction 2: D-glyceraldehyde 3-phosphate + NAD+ + orthophosphate <=> 1,3-bisphospho-D-glycerate + NADH + H+ [cytosol]
Reaction: GA3P + NAD+ + Pi -> 1,3BPG + NADH + H+
Takes place in: cytosol
Catalyst: Homologues of glyceraldehyde-3-phosphate dehydrogenase (LOC_OS08G03290.1), glyceraldehyde-3-phosphate dehydrogenase (NAD+) (phosphorylating) activity (EC 1.2.1.12)
Where:
  1,3BPG = 3-phosphonato-D-glyceroyl phosphate(4-)
  Homologues of glyceraldehyde-3-phosphate dehydrogenase (LOC_OS08G03290.1) = any of arahy.Tifrunner.gnm2.ann2.Ah03g273500, LOC112755141, LOC112783667, arahy.Tifrunner.gnm2.ann2.Ah06g336400, arahy.Tifrunner.gnm2.ann2.Ah09g194200, LOC112769337, LOC112715058
Followed by: step 3
Leads on, in another pathway, to: 1,3-bisphospho-D-glycerate + ADP <=> 3-phosphoglycerate + ATP (in Calvin cycle); Fructose 1,6-bisphosphate <=> dihydroxyacetone phosphate + glyceraldehyde 3-phosphate (in Calvin cycle)

Reaction 3: 1,3-bisphospho-D-glycerate + ADP <=> 3-phosphoglycerate + ATP [cytosol]
Reaction: 1,3BPG + ADP -> 3PG + ATP
Takes place in: cytosol
Catalyst: phosphoglycerate kinase, phosphoglycerate kinase activity (EC 2.7.2.3)
Where:
  3PG = 3-phosphonato-D-glycerate(3-)
  phosphoglycerate kinase = any of Homologues of phosphoglycerate kinase (LOC_OS02G07260.1)
  Homologues of phosphoglycerate kinase (LOC_OS02G07260.1) = any of LOC112702930, LOC112771877
Leads on, in another pathway, to: Glyceraldehyde-3-phosphate dehydrogenase (NAD(P)) (phosphorylating) (in Calvin cycle)

Reaction 4: alpha-D-glucose 6-phosphate <=> fructose-6-phosphate [cytosol]
Reaction: G6P -> Fru(6)P
Takes place in: cytosol
Catalyst: glucose 6-phosphate isomerases, glucose-6-phosphate isomerase activity (EC 5.3.1.9)
Where:
  G6P = alpha-D-glucose 6-phosphate(2-)
  Fru(6)P = beta-D-fructofuranose 6-phosphate(2-)
  glucose 6-phosphate isomerases = any of Homologues of glucose-6-phosphate isomerase A, Homologues of glucose-6-phosphate isomerase
  Homologues of glucose-6-phosphate isomerase A = any of arahy.Tifrunner.gnm2.ann2.Ah10g330100, LOC112783069
  Homologues of glucose-6-phosphate isomerase = any of LOC112764422, LOC112706230
Follows, from another pathway: Phosphoglucomutase (in Starch biosynthesis)

Genes (19): LOC112696650, LOC112702847, LOC112702930, LOC112706230, LOC112715058, LOC112754444, LOC112755141, LOC112764422, LOC112769337, LOC112771877, LOC112783069, LOC112783667, arahy.Tifrunner.gnm2.ann2.Ah02g397400, arahy.Tifrunner.gnm2.ann2.Ah03g273500, arahy.Tifrunner.gnm2.ann2.Ah06g336400, arahy.Tifrunner.gnm2.ann2.Ah09g194200, arahy.Tifrunner.gnm2.ann2.Ah10g330100, arahy.Tifrunner.gnm2.ann2.Ah12g465600, arahy.Tifrunner.gnm2.ann2.Ah17g201300